GDP-alpha-D-mannose biosynthesis in Dicentrarchus labrax

Class: Nucleotide-sugar biosynthesis. Proteins placed by automatic annotation (unreviewed entries).

Sub-pathway: alpha-D-mannose 1-phosphate from D-fructose 6-phosphate
Step 1 of 2: mannose-6-phosphate isomerase (EC 5.3.1.8). Genes: mpi (A0A8C4DE27)
  D-mannose 6-phosphate = D-fructose 6-phosphate [RHEA:12356]
Step 2 of 2: phosphomannomutase (EC 5.4.2.8). Genes: ENSDLAG00005009014.2 (A0A8C4EH37)
  alpha-D-mannose 1-phosphate = D-mannose 6-phosphate [RHEA:11140]
